Glycerol degradation via glycerol kinase pathway in Tessaracoccus lapidicaptus

Class: Polyol metabolism. Proteins placed by automatic annotation (unreviewed entries).

Sub-pathway: sn-glycerol 3-phosphate from glycerol
Step 1 of 1: glycerol kinase (EC 2.7.1.30). Genes: glpK (BCR15_08170, A0A1C0AIQ7)
  glycerol + ATP = sn-glycerol 3-phosphate + ADP + H(+) [RHEA:21644]

Not placed at a step:
Other members. Genes: BCR15_05160 (A0A1C0AL27)
